One subsystem of EMBL GEMs Methyloceanibacter marginalis R 67177, a genome-scale metabolic model of Methyloceanibacter marginalis R 67177: 15 reactions and 12 genes.
The model file names no subsystems; reactions are grouped by the subsystem or pathway that their identifiers have in BiGG, VMH, KEGG or MetaCyc, so a group may be only a fragment of its pathway.

- D-Glycerate 2-phosphate ⇌ H2O + Phosphoenolpyruvate in the cytosol. Enolase (EC 4.2.1.11), no gene assigned.
- ADP + H+ + Phosphoenolpyruvate → ATP + Pyruvate in the cytosol. Pyruvate kinase (EC 2.7.1.40), encoded by WP_069623698.1.
- CoA + Pyruvate + 2 Oxidized ferredoxin → Acetyl-CoA + CO2 + H+ + 2 Reduced ferredoxin in the cytosol. Pyruvate-ferredoxin oxidoreductase (EC 1.2.7.1, 1.2.7.11), no gene assigned.
- D-Fructose 1,6-bisphosphate ⇌ Dihydroxyacetone phosphate + Glyceraldehyde 3-phosphate in the cytosol. Fructose-bisphosphate aldolase (EC 4.1.2.13), no gene assigned.
- Dihydroxyacetone phosphate ⇌ Glyceraldehyde 3-phosphate in the cytosol. Triose-phosphate isomerase (EC 5.3.1.1), encoded by WP_069623071.1.
- Glyceraldehyde 3-phosphate + NAD+ + Phosphate ⇌ 3-Phospho-D-glyceroyl phosphate + H+ + NADH in the cytosol. Glyceraldehyde-3-phosphate dehydrogenase (EC 1.2.1.59), encoded by WP_069623065.1.
- 3-Phospho-D-glycerate + ATP ⇌ 3-Phospho-D-glyceroyl phosphate + ADP in the cytosol. Phosphoglycerate kinase (EC 2.7.2.3), encoded by WP_069623071.1.
- D-Fructose 1,6-bisphosphate + H2O → D-Fructose 6-phosphate + Phosphate in the cytosol. Fructose-bisphosphatase (EC 3.1.3.11), encoded by WP_069623161.1 or WP_069623553.1.
- D-Glucose 6-phosphate ⇌ D-Fructose 6-phosphate in the cytosol. Glucose-6-phosphate isomerase (EC 5.3.1.9), encoded by WP_069624555.1.
- ATP + D-Glucose → ADP + D-Glucose 6-phosphate + H+ in the cytosol. Hexokinase (D-glucose:ATP) (EC 2.7.1.2), encoded by WP_083238342.1.
- D-Glycerate 2-phosphate ⇌ 3-Phospho-D-glycerate in the cytosol. Phosphoglycerate mutase (EC 5.4.2.12), encoded by WP_069623438.1 or WP_069623793.1 or WP_069624544.1.
- Glycogen → Branching glycogen in the cytosol. 1,4-alpha-glucan branching enzyme (glycogen -> bglycogen) (EC 2.4.1.18), encoded by WP_083238240.1.
- Branching glycogen + Phosphate → D-Glucose 1-phosphate in the cytosol. Glycogen phosphorylase (EC 2.4.1.1), no gene assigned.
- ATP + D-Glucose 1-phosphate + H+ → ADPglucose + Diphosphate in the cytosol. Glucose-1-phosphate adenylyltransferase (EC 2.7.7.27), encoded by WP_069623978.1.
- ADPglucose → ADP + Glycogen + H+ in the cytosol. Glycogen synthase (ADPGlc) (EC 2.4.1.21), no gene assigned.

Subsystem: Glycolysis / Gluconeogenesis